# Fatty acid degradation - Pseudocercospora fijiensis
KEGG pathway pfj00071
Organism: Pseudocercospora fijiensis (Eukaryotes > Fungi > Ascomycetes > Dothideomycetes)
Projected from a reference pathway through KEGG orthologs, so not all of it need apply to this organism.
Class: Metabolism > Lipid metabolism

beta-Oxidation (module M00087, complete in this genome)
1. Palmitoyl-CoA => trans-Hexadec-2-enoyl-CoA. Palmitoyl-CoA + FAD <=> trans-Hexadec-2-enoyl-CoA + FADH2 (R01279, EC 1.3.3.6, 1.3.8.7). Catalysed by acyl-CoA oxidase: MYCFIDRAFT_210972, MYCFIDRAFT_28800; acyl-CoA dehydrogenase: MYCFIDRAFT_49652, MYCFIDRAFT_64665, MYCFIDRAFT_64696, MYCFIDRAFT_83213.
2. trans-Hexadec-2-enoyl-CoA <=> (S)-3-Hydroxyhexadecanoyl-CoA. (S)-3-Hydroxyhexadecanoyl-CoA <=> trans-Hexadec-2-enoyl-CoA + H2O (R04738, EC 4.2.1.17). Catalysed by enoyl-CoA hydratase: MYCFIDRAFT_146595.
3. (S)-3-Hydroxyhexadecanoyl-CoA <=> 3-Oxopalmitoyl-CoA. (S)-3-Hydroxyhexadecanoyl-CoA + NAD+ <=> 3-Oxopalmitoyl-CoA + NADH + H+ (R04737, EC 1.1.1.35). Catalysed by 3-hydroxyacyl-CoA dehydrogenase: MYCFIDRAFT_134610.
4. 3-Oxopalmitoyl-CoA <=> Tetradecanoyl-CoA + Acetyl-CoA. Tetradecanoyl-CoA + Acetyl-CoA <=> CoA + 3-Oxopalmitoyl-CoA (R03991, EC 2.3.1.16). Catalysed by acetyl-CoA acyltransferase 1: MYCFIDRAFT_210863, MYCFIDRAFT_46096, MYCFIDRAFT_53449, MYCFIDRAFT_79474.
5. Tetradecanoyl-CoA => trans-Tetradec-2-enoyl-CoA. Tetradecanoyl-CoA + FAD <=> trans-Tetradec-2-enoyl-CoA + FADH2 (R03990, EC 1.3.3.6, 1.3.8.7). Catalysed by acyl-CoA oxidase: MYCFIDRAFT_210972, MYCFIDRAFT_28800; acyl-CoA dehydrogenase: MYCFIDRAFT_49652, MYCFIDRAFT_64665, MYCFIDRAFT_64696, MYCFIDRAFT_83213.
6. trans-Tetradec-2-enoyl-CoA <=> (S)-3-Hydroxytetradecanoyl-CoA. (S)-3-Hydroxytetradecanoyl-CoA <=> trans-Tetradec-2-enoyl-CoA + H2O (R04740, EC 4.2.1.17). Catalysed by enoyl-CoA hydratase: MYCFIDRAFT_146595.
7. (S)-3-Hydroxytetradecanoyl-CoA <=> 3-Oxotetradecanoyl-CoA. (S)-3-Hydroxytetradecanoyl-CoA + NAD+ <=> 3-Oxotetradecanoyl-CoA + NADH (R04739, EC 1.1.1.35). Catalysed by 3-hydroxyacyl-CoA dehydrogenase: MYCFIDRAFT_134610.
8. 3-Oxotetradecanoyl-CoA <=> Lauroyl-CoA + Acetyl-CoA. Lauroyl-CoA + Acetyl-CoA <=> CoA + 3-Oxotetradecanoyl-CoA (R03858, EC 2.3.1.16). Catalysed by acetyl-CoA acyltransferase 1: MYCFIDRAFT_210863, MYCFIDRAFT_46096, MYCFIDRAFT_53449, MYCFIDRAFT_79474.
9. Lauroyl-CoA => 2-trans-Dodecenoyl-CoA. Lauroyl-CoA + FAD <=> 2-trans-Dodecenoyl-CoA + FADH2 (R03857, EC 1.3.3.6, 1.3.8.7). Catalysed by acyl-CoA oxidase: MYCFIDRAFT_210972, MYCFIDRAFT_28800; acyl-CoA dehydrogenase: MYCFIDRAFT_49652, MYCFIDRAFT_64665, MYCFIDRAFT_64696, MYCFIDRAFT_83213.
10. 2-trans-Dodecenoyl-CoA <=> (S)-3-Hydroxydodecanoyl-CoA. (S)-3-Hydroxydodecanoyl-CoA <=> 2-trans-Dodecenoyl-CoA + H2O (R04170, EC 4.2.1.17). Catalysed by enoyl-CoA hydratase: MYCFIDRAFT_146595.
11. (S)-3-Hydroxydodecanoyl-CoA <=> 3-Oxododecanoyl-CoA. (S)-3-Hydroxydodecanoyl-CoA + NAD+ <=> 3-Oxododecanoyl-CoA + NADH + H+ (R04741, EC 1.1.1.35). Catalysed by 3-hydroxyacyl-CoA dehydrogenase: MYCFIDRAFT_134610.
12. 3-Oxododecanoyl-CoA <=> Decanoyl-CoA + Acetyl-CoA. Decanoyl-CoA + Acetyl-CoA <=> CoA + 3-Oxododecanoyl-CoA (R04742, EC 2.3.1.16). Catalysed by acetyl-CoA acyltransferase 1: MYCFIDRAFT_210863, MYCFIDRAFT_46096, MYCFIDRAFT_53449, MYCFIDRAFT_79474.
13. Decanoyl-CoA => trans-Dec-2-enoyl-CoA. Decanoyl-CoA + FAD <=> trans-Dec-2-enoyl-CoA + FADH2 (R04754, EC 1.3.3.6, 1.3.8.7). Catalysed by acyl-CoA oxidase: MYCFIDRAFT_210972, MYCFIDRAFT_28800; acyl-CoA dehydrogenase: MYCFIDRAFT_49652, MYCFIDRAFT_64665, MYCFIDRAFT_64696, MYCFIDRAFT_83213.
14. trans-Dec-2-enoyl-CoA <=> (S)-Hydroxydecanoyl-CoA. (S)-Hydroxydecanoyl-CoA <=> trans-Dec-2-enoyl-CoA + H2O (R04744, EC 4.2.1.17). Catalysed by enoyl-CoA hydratase: MYCFIDRAFT_146595.
15. (S)-Hydroxydecanoyl-CoA <=> 3-Oxodecanoyl-CoA. (S)-Hydroxydecanoyl-CoA + NAD+ <=> 3-Oxodecanoyl-CoA + NADH + H+ (R04743, EC 1.1.1.35). Catalysed by 3-hydroxyacyl-CoA dehydrogenase: MYCFIDRAFT_134610.
16. 3-Oxodecanoyl-CoA <=> Octanoyl-CoA + Acetyl-CoA. Octanoyl-CoA + Acetyl-CoA <=> CoA + 3-Oxodecanoyl-CoA (R03778, EC 2.3.1.16). Catalysed by acetyl-CoA acyltransferase 1: MYCFIDRAFT_210863, MYCFIDRAFT_46096, MYCFIDRAFT_53449, MYCFIDRAFT_79474.
17. Octanoyl-CoA => trans-Oct-2-enoyl-CoA. Octanoyl-CoA + FAD <=> trans-Oct-2-enoyl-CoA + FADH2 (R03777, EC 1.3.3.6, 1.3.8.7). Catalysed by acyl-CoA oxidase: MYCFIDRAFT_210972, MYCFIDRAFT_28800; acyl-CoA dehydrogenase: MYCFIDRAFT_49652, MYCFIDRAFT_64665, MYCFIDRAFT_64696, MYCFIDRAFT_83213.
18. trans-Oct-2-enoyl-CoA <=> (S)-3-Hydroxyoctanoyl-CoA. (S)-3-Hydroxyoctanoyl-CoA <=> trans-Oct-2-enoyl-CoA + H2O (R04746, EC 4.2.1.17). Catalysed by enoyl-CoA hydratase: MYCFIDRAFT_146595.
19. (S)-3-Hydroxyoctanoyl-CoA <=> 3-Oxooctanoyl-CoA. (S)-3-Hydroxyoctanoyl-CoA + NAD+ <=> 3-Oxooctanoyl-CoA + NADH + H+ (R04745, EC 1.1.1.35). Catalysed by 3-hydroxyacyl-CoA dehydrogenase: MYCFIDRAFT_134610.
20. 3-Oxooctanoyl-CoA <=> Hexanoyl-CoA + Acetyl-CoA. Hexanoyl-CoA + Acetyl-CoA <=> CoA + 3-Oxooctanoyl-CoA (R04747, EC 2.3.1.16). Catalysed by acetyl-CoA acyltransferase 1: MYCFIDRAFT_210863, MYCFIDRAFT_46096, MYCFIDRAFT_53449, MYCFIDRAFT_79474.
21. Hexanoyl-CoA => trans-Hex-2-enoyl-CoA. Hexanoyl-CoA + FAD <=> trans-Hex-2-enoyl-CoA + FADH2 (R04751, EC 1.3.3.6, 1.3.8.5, 1.3.8.7). Catalysed by acyl-CoA oxidase: MYCFIDRAFT_210972, MYCFIDRAFT_28800; acyl-CoA dehydrogenase: MYCFIDRAFT_49652, MYCFIDRAFT_64665, MYCFIDRAFT_64696, MYCFIDRAFT_83213; short-chain 2-methylacyl-CoA dehydrogenase: MYCFIDRAFT_58199.
22. trans-Hex-2-enoyl-CoA <=> (S)-Hydroxyhexanoyl-CoA. (S)-Hydroxyhexanoyl-CoA <=> trans-Hex-2-enoyl-CoA + H2O (R04749, EC 4.2.1.17). Catalysed by enoyl-CoA hydratase: MYCFIDRAFT_146595.
23. (S)-Hydroxyhexanoyl-CoA <=> 3-Oxohexanoyl-CoA. (S)-Hydroxyhexanoyl-CoA + NAD+ <=> 3-Oxohexanoyl-CoA + NADH + H+ (R04748, EC 1.1.1.35). Catalysed by 3-hydroxyacyl-CoA dehydrogenase: MYCFIDRAFT_134610.
24. 3-Oxohexanoyl-CoA <=> Butanoyl-CoA + Acetyl-CoA. Acetyl-CoA + Butanoyl-CoA <=> CoA + 3-Oxohexanoyl-CoA (R01177, EC 2.3.1.16, 2.3.1.9). Catalysed by acetyl-CoA C-acetyltransferase: MYCFIDRAFT_212313, MYCFIDRAFT_59048; acetyl-CoA acyltransferase 1: MYCFIDRAFT_210863, MYCFIDRAFT_46096, MYCFIDRAFT_53449, MYCFIDRAFT_79474.
25. Butanoyl-CoA => Crotonoyl-CoA. Butanoyl-CoA + FAD <=> FADH2 + Crotonoyl-CoA (R01175, EC 1.3.3.6, 1.3.8.7). Catalysed by acyl-CoA oxidase: MYCFIDRAFT_210972, MYCFIDRAFT_28800; acyl-CoA dehydrogenase: MYCFIDRAFT_49652, MYCFIDRAFT_64665, MYCFIDRAFT_64696, MYCFIDRAFT_83213; short-chain 2-methylacyl-CoA dehydrogenase: MYCFIDRAFT_58199.
26. Crotonoyl-CoA <=> (S)-3-Hydroxybutanoyl-CoA. (S)-3-Hydroxybutanoyl-CoA <=> Crotonoyl-CoA + H2O (R03026, EC 4.2.1.17). Catalysed by enoyl-CoA hydratase: MYCFIDRAFT_146595.
27. (S)-3-Hydroxybutanoyl-CoA <=> Acetoacetyl-CoA. (S)-3-Hydroxybutanoyl-CoA + NAD+ <=> Acetoacetyl-CoA + NADH + H+ (R01975, EC 1.1.1.35). Catalysed by 3-hydroxyacyl-CoA dehydrogenase: MYCFIDRAFT_134610.
28. Acetoacetyl-CoA <=> Acetyl-CoA. 2 Acetyl-CoA <=> CoA + Acetoacetyl-CoA (R00238, EC 2.3.1.16, 2.3.1.9). Catalysed by acetyl-CoA C-acetyltransferase: MYCFIDRAFT_212313, MYCFIDRAFT_59048; acetyl-CoA acyltransferase 1: MYCFIDRAFT_210863, MYCFIDRAFT_46096, MYCFIDRAFT_53449, MYCFIDRAFT_79474.

Further reactions
- Hexadecanoic acid <=> Palmitoyl-CoA. ATP + Hexadecanoic acid + CoA <=> AMP + Palmitoyl-CoA + Diphosphate (R01280, EC 6.2.1.3). Catalysed by long-chain-fatty-acid---CoA ligase: MYCFIDRAFT_198907, MYCFIDRAFT_41272.
- Glutaryl-CoA => Crotonoyl-CoA. Glutaryl-CoA + FAD <=> FADH2 + Crotonoyl-CoA + CO2 (R02487, EC 1.3.8.6). Catalysed by glutaryl-CoA dehydrogenase: MYCFIDRAFT_86485.
- cis,cis-3,6-Dodecadienoyl-CoA <=> trans,cis-Lauro-2,6-dienoyl-CoA (R04756, EC 5.3.3.8). Catalysed by Delta3-Delta2-enoyl-CoA isomerase: MYCFIDRAFT_101074, MYCFIDRAFT_210394, MYCFIDRAFT_210980, MYCFIDRAFT_53278.
- Primary alcohol <=> Aldehyde. Primary alcohol + NAD+ <=> Aldehyde + NADH + H+ (R00623, EC 1.1.1.1). Catalysed by S-(hydroxymethyl)glutathione dehydrogenase / alcohol dehydrogenase: MYCFIDRAFT_54623; alcohol dehydrogenase, propanol-preferring: MYCFIDRAFT_157871, MYCFIDRAFT_184987, MYCFIDRAFT_34609, MYCFIDRAFT_47929, MYCFIDRAFT_64530, MYCFIDRAFT_86926.
- Aldehyde <=> Fatty acid. Aldehyde + NAD+ + H2O <=> Fatty acid + NADH + H+ (R00631, EC 1.2.1.3). Catalysed by aldehyde dehydrogenase (NAD+): MYCFIDRAFT_146648, MYCFIDRAFT_178857, MYCFIDRAFT_26177, MYCFIDRAFT_56853, MYCFIDRAFT_77659.
- Fatty acid => alpha-Hydroxy fatty acid. [Reduced NADPH---hemoprotein reductase] + Fatty acid + Oxygen <=> alpha-Hydroxy fatty acid + [Oxidized NADPH---hemoprotein reductase] + H2O (R04121, EC 1.14.14.1). Catalysed by cytochrome P450 / NADPH-cytochrome P450 reductase: MYCFIDRAFT_147872, MYCFIDRAFT_27347, MYCFIDRAFT_88699.

Modules complete in this genome
- beta-Oxidation, acyl-CoA synthesis (M00086)
- beta-Oxidation (M00087)
